MapMan bin: Protein homeostasis > ubiquitin-proteasome system > N-degron pathways > Ac/N-degron pathway > Doa10 E3 ubiquitin ligase complex > E3 ubiquitin ligase component Doa10
Species: Arabidopsis thaliana
Database: MapMan bin assignment (MapMan store resource 532)
Identifier: 19.2.1.1.1.1
Parent bin: Protein homeostasis > ubiquitin-proteasome system > N-degron pathways > Ac/N-degron pathway > Doa10 E3 ubiquitin ligase complex

Genes assigned to this bin (2):
- AT4G32670 (RING/FYVE/PHD zinc finger superfamily protein)
- CER9 (RING/U-box superfamily protein)
